Pentose phosphate pathway in Bacteroides faecis ERR1022362
Subsystem of AGORA2 Bacteroides faecis ERR1022362, a genome-scale metabolic model of Bacteroides faecis ERR1022362, version 2.01. It holds 20 reactions and 24 genes.

reaction | equation | compartment | EC | gene rule | PMID
DRBK: Deoxyribokinase | ATP + 2-deoxy-D-ribose → 2-deoxy-D-ribose 5-phosphate(2-) + ADP + H+ | cytosol | 2.7.1.15 | ERR1022362.contigs.RAST.CDS.4504 or ERR1022362.contigs.RAST.CDS.4498 or ERR1022362.contigs.RAST.CDS.4503 | -
DRPAr: 2-Deoxy-D-ribose-5-phosphate acetaldehyde-lyase | 2-deoxy-D-ribose 5-phosphate(2-) ⇌ Acetaldehyde + Glyceraldehyde 3-phosphate | cytosol | 4.1.2.4 | ERR1022362.contigs.RAST.CDS.3455 or ERR1022362.contigs.RAST.CDS.1913 | -
EDA_R: 2-dehydro-3-deoxy-D-gluconate-6-phosphate | 2-Dehydro-3-deoxy-D-gluconate 6-phosphate ⇌ Glyceraldehyde 3-phosphate + Pyruvate | cytosol | 4.1.2.14 | ERR1022362.contigs.RAST.CDS.2755 and ERR1022362.contigs.RAST.CDS.2755 | -
TALA: Transaldolase | Glyceraldehyde 3-phosphate + Sedoheptulose 7-phosphate ⇌ D-Erythrose 4-phosphate + D-Fructose 6-phosphate | cytosol | 2.2.1.2 | ERR1022362.contigs.RAST.CDS.2347 | -
FBA3: Sedoheptulose 1,7-bisphosphate D-glyceraldehyde-3-phosphate-lyase | Sedoheptulose 1,7-bisphosphate ⇌ Dihydroxyacetone phosphate + D-Erythrose 4-phosphate | cytosol | 4.1.2.13 | ERR1022362.contigs.RAST.CDS.2383 or (ERR1022362.contigs.RAST.CDS.2348 or ERR1022362.contigs.RAST.CDS.3335) | -
TKT2: Transketolase | D-Erythrose 4-phosphate + D-xylulose 5-phosphate(2-) ⇌ D-Fructose 6-phosphate + Glyceraldehyde 3-phosphate | cytosol | 2.2.1.1 | ERR1022362.contigs.RAST.CDS.3285 | -
TKT1: Transketolase | alpha-D-Ribose 5-phosphate + D-xylulose 5-phosphate(2-) ⇌ Glyceraldehyde 3-phosphate + Sedoheptulose 7-phosphate | cytosol | 2.2.1.1 | ERR1022362.contigs.RAST.CDS.3285 | -
PFK_3: ATPSedoheptulose 7-phosphate 1-phosphotransferase | ATP + Sedoheptulose 7-phosphate → ADP + H+ + Sedoheptulose 1,7-bisphosphate | cytosol | 2.7.1.11 | ERR1022362.contigs.RAST.CDS.3490 or ERR1022362.contigs.RAST.CDS.2118 or ERR1022362.contigs.RAST.CDS.3331 | -
G6PBDH: beta-D-Glucose-6-phosphateNADP+ 1-oxoreductase | beta-D-glucose 6-phosphate + NADP+ ⇌ 6-phospho-D-glucono-1,5-lactone + H+ + NADPH | cytosol | 1.1.1.49 | ERR1022362.contigs.RAST.CDS.615 | -
PGL: 6-Phosphogluconolactonase | 6-phospho-D-glucono-1,5-lactone + H2O → 6-Phospho-D-gluconate + H+ | cytosol | 3.1.1.31 | ERR1022362.contigs.RAST.CDS.614 | -
GND: Phosphogluconate Dehydrogenase | 6-Phospho-D-gluconate + NADP+ → CO2 + NADPH + D-ribulose 5-phosphate(2-) | cytosol | 1.1.1.351, 1.1.1.44 | ERR1022362.contigs.RAST.CDS.617 | -
RPE: Ribulose 5-Phosphate 3-Epimerase | D-ribulose 5-phosphate(2-) ⇌ D-xylulose 5-phosphate(2-) | cytosol | 5.1.3.1 | ERR1022362.contigs.RAST.CDS.4546 | -
RPI: Ribose-5-Phosphate Isomerase | alpha-D-Ribose 5-phosphate ⇌ D-ribulose 5-phosphate(2-) | cytosol | 5.3.1.6 | ERR1022362.contigs.RAST.CDS.1728 or ERR1022362.contigs.RAST.CDS.3286 | -
GND2: phosphogluconate dehydrogenase, NAD-dependent | 6-Phospho-D-gluconate + NAD+ → CO2 + NADH + D-ribulose 5-phosphate(2-) | cytosol | - | ERR1022362.contigs.RAST.CDS.617 | -
G6PDH2: glucose 6-phosphate dehydrogenase | D-Glucose 6-phosphate + NADP+ → 6-phospho-D-glucono-1,5-lactone + H+ + NADPH | cytosol | - | ERR1022362.contigs.RAST.CDS.615 | -
RBK: Ribokinase | ATP + D-ribose → ADP + H+ + alpha-D-Ribose 5-phosphate | cytosol | 2.7.1.15 | ERR1022362.contigs.RAST.CDS.4503 or ERR1022362.contigs.RAST.CDS.4504 or ERR1022362.contigs.RAST.CDS.4498 | -
PRPPS: Phosphoribosylpyrophosphate Synthetase | ATP + alpha-D-Ribose 5-phosphate ⇌ AMP + H+ + 5-Phospho-alpha-D-ribose 1-diphosphate | cytosol | 2.7.6.1 | ERR1022362.contigs.RAST.CDS.3061 | -
RBK_D: D-Ribulokinase | ATP + D-ribulose → ADP + H+ + D-ribulose 5-phosphate(2-) | cytosol | 2.7.1.47 | ERR1022362.contigs.RAST.CDS.3282 | -
RBK_L1: L-ribulokinase (L-ribulose) | ATP + L-Ribulose → ADP + H+ + L-Ribulose 5-phosphate | cytosol | 2.7.1.16 | ERR1022362.contigs.RAST.CDS.3282 | -
XYLK: Xylulokinase | ATP + D-xylulose → ADP + H+ + D-xylulose 5-phosphate(2-) | cytosol | 2.7.1.17 | ERR1022362.contigs.RAST.CDS.931 or ERR1022362.contigs.RAST.CDS.1911 | -

Genes: ERR1022362.contigs.RAST.CDS.4504, ERR1022362.contigs.RAST.CDS.4498, ERR1022362.contigs.RAST.CDS.4503, ERR1022362.contigs.RAST.CDS.3455, ERR1022362.contigs.RAST.CDS.1913, ERR1022362.contigs.RAST.CDS.2755, ERR1022362.contigs.RAST.CDS.2383, ERR1022362.contigs.RAST.CDS.2348, ERR1022362.contigs.RAST.CDS.3335, ERR1022362.contigs.RAST.CDS.615, ERR1022362.contigs.RAST.CDS.617, ERR1022362.contigs.RAST.CDS.3490, ERR1022362.contigs.RAST.CDS.2118, ERR1022362.contigs.RAST.CDS.3331, ERR1022362.contigs.RAST.CDS.614, ERR1022362.contigs.RAST.CDS.3061, ERR1022362.contigs.RAST.CDS.3282, ERR1022362.contigs.RAST.CDS.4546, ERR1022362.contigs.RAST.CDS.1728, ERR1022362.contigs.RAST.CDS.3286, ERR1022362.contigs.RAST.CDS.2347, ERR1022362.contigs.RAST.CDS.3285, ERR1022362.contigs.RAST.CDS.931, ERR1022362.contigs.RAST.CDS.1911